Organism: Acer truncatum
Source: MapMan bin assignment (PLAZA 5.0)

Methyltransferase (1):
Atru.chr7.2715

MapMan bin: RNA processing > organelle machinery > RNA modification > rRNA methylation
Identifier: 16.11.3.2
Parent bin: RNA processing > organelle machinery > RNA modification
Child terms with annotated genes: RNA processing > organelle machinery > RNA modification > rRNA methylation > rRNA methyltransferase (CMAL) (1)
